# Coenzyme metabolism > chlorophyll metabolism > chlorophyll biosynthesis > protochlorophyllide oxidoreductase (POR) activities

Organism: Davidia involucrata
Source: MapMan bin assignment (PLAZA 5.0)

Coenzyme metabolism > chlorophyll metabolism > chlorophyll biosynthesis > protochlorophyllide oxidoreductase (POR) activities > light-dependent POR (2):
Dinv04324, Dinv08315

Coenzyme metabolism > chlorophyll metabolism > chlorophyll biosynthesis > protochlorophyllide oxidoreductase (POR) activities > light-dependent POR chaperone (CPP1) (4):
- Dinv33603
- Dinv40061
- Dinv36859
- Dinv38610

Identifier: 7.13.1.4
Parent bin: Coenzyme metabolism > chlorophyll metabolism > chlorophyll biosynthesis
Child terms with annotated genes: Coenzyme metabolism > chlorophyll metabolism > chlorophyll biosynthesis > protochlorophyllide oxidoreductase (POR) activities > light-dependent POR (2); Coenzyme metabolism > chlorophyll metabolism > chlorophyll biosynthesis > protochlorophyllide oxidoreductase (POR) activities > light-dependent POR chaperone (CPP1) (4)
